MapMan bin: Protein translocation > mitochondrion > outer mitochondrion membrane TOM translocation system > component Tom6
Species: Carica papaya
Database: MapMan bin assignment (PLAZA 5.0)
Identifier: 23.2.1.2
Parent bin: Protein translocation > mitochondrion > outer mitochondrion membrane TOM translocation system

Genes assigned to this bin (1):
- Cpa.g.sc62.91
